Organism: Elizabethkingia argenteiflava. Proteins placed by automatic annotation (unreviewed entries).

Sub-pathway: S-adenosyl-L-methionine from L-methionine
Step 1 of 1: methionine adenosyltransferase (EC 2.5.1.6). Genes: metK (GNY06_11690, A0A845Q102)
  L-methionine + ATP + H2O = S-adenosyl-L-methionine + phosphate + diphosphate [RHEA:21080]

Pathway: S-adenosyl-L-methionine biosynthesis (amino-acid biosynthesis) in Elizabethkingia argenteiflava.
